Organism: Chthonomonas calidirosea T49. Proteins placed by automatic annotation (unreviewed entries).

Sub-pathway: AMP from IMP
Step 1 of 2: adenylosuccinate synthase (EC 6.3.4.4). Genes: purA (CCALI_01083, S0ETN8)
  IMP + L-aspartate + GTP = N(6)-(1,2-dicarboxyethyl)-AMP + GDP + phosphate + 2 H(+) [RHEA:15753]
Step 2 of 2: adenylosuccinate lyase (EC 4.3.2.2). Genes: CCALI_02913 (S0F088)
  (2S)-2-[5-amino-1-(5-phospho-beta-D-ribosyl)imidazole-4-carboxamido]succinate = 5-amino-1-(5-phospho-beta-D-ribosyl)imidazole-4-carboxamide + fumarate [RHEA:23920]
  N(6)-(1,2-dicarboxyethyl)-AMP = fumarate + AMP [RHEA:16853]

Pathway: AMP biosynthesis via de novo pathway (purine metabolism) in Chthonomonas calidirosea T49.
